One subsystem of Path2Models BMID000000142164, a genome-scale metabolic model of Sphingomonas sp. MM-1: 18 reactions and 17 genes.
The model assigns no subsystems; reactions are grouped by the KEGG pathway of their KEGG reaction, so a group may be only a fragment of its pathway. Arrows are two-way because the pipeline did not curate directions.

1. ATP:D-fructose-6-phosphate 1-phosphotransferase, EC 2.7.1.11
   H(+) + D-fructofuranose 1,6-bisphosphate(4-) + ADP <=> ATP + beta-D-fructofuranose 6-phosphate(2-)  (intracellular)
   Genes: G432_13180 or G432_09620

2. D-Fructose-1,6-bisphosphate 1-phosphohydrolase, EC 3.1.3.11
   H2O + D-fructofuranose 1,6-bisphosphate(4-) <=> beta-D-fructofuranose 6-phosphate(2-) + phosphate  (intracellular)
   Genes: G432_09620 or G432_13180

3. alpha-D-Glucose 6-phosphate ketol-isomerase, EC 5.3.1.9
   beta-D-fructofuranose 6-phosphate(2-) <=> alpha-D-glucose 6-phosphate(2-)  (intracellular)
   Genes: G432_01235

4. alpha-D-Glucose 6-phosphate ketol-isomerase, EC 5.1.3.15, 5.3.1.9
   alpha-D-glucose 6-phosphate(2-) <=> beta-D-glucose 6-phosphate(2-)  (intracellular)
   Genes: G432_01235

5. D-glucose-6-phosphate:NADP+ 1-oxidoreductase, EC 1.1.1.49
   H(+) + 6-O-phosphono-D-glucono-1,5-lactone + NADPH <=> NADP(+) + beta-D-glucose 6-phosphate(2-)  (intracellular)
   Genes: G432_09420 or G432_16640

6. D-Fructose 6-phosphate:D-glyceraldehyde-3-phosphate glycolaldehyde transferase, EC 2.2.1.1
   D-xylulose 5-phosphate(2-) + D-erythrose 4-phosphate(2-) <=> D-glyceraldehyde 3-phosphate + beta-D-fructofuranose 6-phosphate(2-)  (intracellular)
   Genes: G432_17805

7. 2-dehydro-3-deoxy-D-gluconate-6-phosphate D-glyceraldehyde-3-phosphate-lyase, EC 4.1.2.-, 4.1.2.14
   pyruvate + D-glyceraldehyde 3-phosphate <=> 2-dehydro-3-deoxy-6-phosphonato-D-gluconate(3-)  (intracellular)
   Genes: G432_09405

8. ATP:2-dehydro-3-deoxy-D-gluconate 6-phosphotransferase, EC 2.7.1.45
   H(+) + 2-dehydro-3-deoxy-6-phosphonato-D-gluconate(3-) + ADP <=> ATP + 2-dehydro-3-deoxy-D-gluconate  (intracellular)
   Genes: G432_12845

9. 6-Phospho-D-gluconate hydro-lyase(2-dehydro-3-deoxy-6-phospho-D-gluconate-forming), EC 4.2.1.12
   H2O + 2-dehydro-3-deoxy-6-phosphonato-D-gluconate(3-) <=> 6-phosphonatooxy-D-gluconate  (intracellular)
   Genes: G432_09410 or G432_16645

10. 6-Phospho-D-glucono-1,5-lactone lactonohydrolase, EC 3.1.1.31
   H2O + 6-O-phosphono-D-glucono-1,5-lactone <=> H(+) + 6-phosphonatooxy-D-gluconate  (intracellular)
   Genes: G432_09415

11. Sedoheptulose-7-phosphate:D-glyceraldehyde-3-phosphate glycolaldehyde transferase, EC 2.2.1.1
   sedoheptulose 7-phosphate(2-) + D-glyceraldehyde 3-phosphate <=> D-xylulose 5-phosphate(2-) + D-ribose 5-phosphate  (intracellular)
   Genes: G432_17805

12. ATP:D-ribose-5-phosphate diphosphotransferase, EC 2.7.6.1
   H(+) + AMP + 5-phosphoribosyl diphosphate <=> ATP + D-ribose 5-phosphate  (intracellular)
   Genes: G432_09485 or G432_19450

13. D-ribose-5-phosphate aldose-ketose-isomerase, EC 5.3.1.20, 5.3.1.6
   D-ribulose 5-phosphate(2-) <=> D-ribose 5-phosphate  (intracellular)
   Genes: G432_04085

14. D-Ribulose-5-phosphate 3-epimerase, EC 5.1.3.1
   D-xylulose 5-phosphate(2-) <=> D-ribulose 5-phosphate(2-)  (intracellular)
   Genes: G432_07580

15. sedoheptulose-7-phosphate:D-glyceraldehyde-3-phosphate glyceronetransferase, EC 2.2.1.2
   D-erythrose 4-phosphate(2-) + beta-D-fructofuranose 6-phosphate(2-) <=> sedoheptulose 7-phosphate(2-) + D-glyceraldehyde 3-phosphate  (intracellular)
   Genes: G432_02545

16. ADP:D-fructose-6-phosphate 1-phosphotransferase, EC 2.7.1.146
   H(+) + AMP + D-fructofuranose 1,6-bisphosphate(4-) <=> ADP + beta-D-fructofuranose 6-phosphate(2-)  (intracellular)
   Genes: G432_09620 or G432_13180

17. D-glucose:ubiquinone oxidoreductase, EC 1.1.5.2
   D-glucono-1,5-lactone + Ubiquinol <=> D-glucopyranose + Ubiquinone  (intracellular)
   Genes: G432_10700

18. D-glucose:acceptor 1-oxidoreductase, EC 1.1.99.10, 1.1.99.35
   AH2 + D-glucono-1,5-lactone <=> D-glucopyranose + an oxidized electron acceptor  (intracellular)
   Genes: G432_10700

Genes: G432_13180, G432_09620, G432_01235, G432_09405, G432_09485, G432_19450, G432_17805, G432_04085, G432_07580, G432_09415, G432_09420, G432_16640, G432_12845, G432_09410, G432_16645, G432_10700, G432_02545

Subsystem: Pentose phosphate pathway